Cell cycle organisation > cell cycle control > regulation > MuvB/DREAM regulatory complexes > E2F-DP dimer > component DPa/b
Anthoceros agrestis, MapMan bin assignment (PLAZA 5.0)

Identifier: 13.1.2.1.4.2
Parent bin: Cell cycle organisation > cell cycle control > regulation > MuvB/DREAM regulatory complexes > E2F-DP dimer

Genes assigned to this bin (1):
- AagrBONN_evm.TU.Sc2ySwM_362.2605
